Lipoic acid metabolism - Aspergillus oryzae
KEGG pathway aor00785
Organism: Aspergillus oryzae (Eukaryotes > Fungi > Ascomycetes > Eurotiomycetes)
The steps and any description are KEGG's general ones. This genome's genes are matched to them by orthology.
Class: Metabolism > Metabolism of cofactors and vitamins

Pyruvate oxidation, pyruvate => acetyl-CoA (module M00307, complete in this genome):
Step 1: Pyruvate + Thiamin diphosphate => 2-(alpha-Hydroxyethyl)thiamine diphosphate. Pyruvate + Thiamin diphosphate <=> 2-(alpha-Hydroxyethyl)thiamine diphosphate + CO2 (R00014, EC 1.2.4.1). Catalysed by pyruvate dehydrogenase E1 component subunit alpha: unnamed protein product (AO090003000290), unnamed protein product (AO090012000948); pyruvate dehydrogenase E1 component subunit beta: unnamed protein product (AO090124000079).
Step 2: 2-(alpha-Hydroxyethyl)thiamine diphosphate + Enzyme N6-(lipoyl)lysine <=> [Dihydrolipoyllysine-residue acetyltransferase] S-acetyldihydrolipoyllysine + Thiamin diphosphate (R03270, EC 1.2.4.1). Catalysed by pyruvate dehydrogenase E1 component subunit alpha: unnamed protein product; pyruvate dehydrogenase E1 component subunit beta: unnamed protein product.
Step 3: [Dihydrolipoyllysine-residue acetyltransferase] S-acetyldihydrolipoyllysine => Acetyl-CoA + Enzyme N6-(dihydrolipoyl)lysine. Acetyl-CoA + Enzyme N6-(dihydrolipoyl)lysine <=> CoA + [Dihydrolipoyllysine-residue acetyltransferase] S-acetyldihydrolipoyllysine (R02569, EC 2.3.1.12). Catalysed by pyruvate dehydrogenase E2 component (dihydrolipoyllysine-residue acetyltransferase): unnamed protein product (AO090005000436).
Alternative to steps 1-3: Pyruvate => Acetyl-CoA. Pyruvate + CoA + NAD+ <=> Acetyl-CoA + CO2 + NADH + H+ (R00209, EC 1.2.1.104). Catalysed by pyruvate dehydrogenase E1 component subunit alpha: unnamed protein product; pyruvate dehydrogenase E1 component subunit beta: unnamed protein product; dihydrolipoyl dehydrogenase: unnamed protein product (AO090011000486); pyruvate dehydrogenase E2 component (dihydrolipoyllysine-residue acetyltransferase): unnamed protein product.
Step 4: Enzyme N6-(dihydrolipoyl)lysine <=> Enzyme N6-(lipoyl)lysine. Enzyme N6-(dihydrolipoyl)lysine + NAD+ <=> Enzyme N6-(lipoyl)lysine + NADH + H+ (R07618, EC 1.8.1.4). Catalysed by dihydrolipoyl dehydrogenase: unnamed protein product.

Glycine cleavage system (module M00621, complete in this genome):
Step 1: Glycine + Lipoylprotein <=> [Protein]-S8-aminomethyldihydrolipoyllysine + CO2 (R03425, EC 1.4.4.2). Catalysed by glycine cleavage system P protein (glycine dehydrogenase): unnamed protein product (AO090011000351).
Step 2: [Protein]-S8-aminomethyldihydrolipoyllysine + Tetrahydrofolate <=> Dihydrolipoylprotein + 5,10-Methylenetetrahydrofolate + Ammonia (R04125, EC 2.1.2.10). Catalysed by glycine cleavage system T protein (aminomethyltransferase): unnamed protein product (AO090038000338).
Step 3: Dihydrolipoylprotein <=> Lipoylprotein. Dihydrolipoylprotein + NAD+ <=> Lipoylprotein + NADH + H+ (R03815, EC 1.8.1.4). Catalysed by dihydrolipoyl dehydrogenase: unnamed protein product.
Step 4: From the substrate of step 2: Glycine + Tetrahydrofolate => Ammonia + 5,10-Methylenetetrahydrofolate. Glycine + Tetrahydrofolate + NAD+ <=> 5,10-Methylenetetrahydrofolate + Ammonia + CO2 + NADH + H+ (R01221, EC 1.4.1.27). Catalysed by glycine cleavage system P protein (glycine dehydrogenase): unnamed protein product; dihydrolipoyl dehydrogenase: unnamed protein product; glycine cleavage system T protein (aminomethyltransferase): unnamed protein product; glycine cleavage system H protein: unnamed protein product (AO090001000337).

Lipoic acid biosynthesis, eukaryotes, octanoyl-ACP => dihydrolipoyl-H (module M00882, complete in this genome):
Step 1: Octanoyl-[acp] => [Glycine cleavage system H]-N6-octanoyl-L-lysine. Octanoyl-[acp] + Glycine cleavage system H <=> [Glycine cleavage system H]-N6-octanoyl-L-lysine + Acyl-carrier protein (R12428, EC 2.3.1.181). Catalysed by lipoyl(octanoyl) transferase 2: unnamed protein product (AO090020000330).
Step 2: [Glycine cleavage system H]-N6-octanoyl-L-lysine => Dihydrolipoylprotein. [Glycine cleavage system H]-N6-octanoyl-L-lysine + [Fe-S] cluster scaffold protein carrying a [4Fe-4S]2+ cluster + 2 S-Adenosyl-L-methionine + 2 Reduced [2Fe-2S] ferredoxin + 8 H+ <=> Dihydrolipoylprotein + [Fe-S] cluster scaffold protein + 2 Hydrogen sulfide + 4 Fe2+ + 2 L-Methionine + 2 5'-Deoxyadenosine + 2 Oxidized [2Fe-2S] ferredoxin (R12424, EC 2.8.1.8). Catalysed by lipoyl synthase: unnamed protein product (AO090020000344).

Further reactions:
[Lipoyl-carrier protein E2]-N6-octanoyl-L-lysine => Enzyme N6-(dihydrolipoyl)lysine. [Lipoyl-carrier protein E2]-N6-octanoyl-L-lysine + [Fe-S] cluster scaffold protein carrying a [4Fe-4S]2+ cluster + 2 S-Adenosyl-L-methionine + 2 Reduced [2Fe-2S] ferredoxin + 8 H+ <=> Enzyme N6-(dihydrolipoyl)lysine + [Fe-S] cluster scaffold protein + 2 Hydrogen sulfide + 4 Fe2+ + 2 L-Methionine + 2 5'-Deoxyadenosine + 2 Oxidized [2Fe-2S] ferredoxin (R12423, EC 2.8.1.8). Catalysed by lipoyl synthase: unnamed protein product.
Links Enzyme N6-(dihydrolipoyl)lysine + 2-Methylpropanoyl-CoA and [Dihydrolipoyllysine-residue (2-methylpropanoyl)transferase] S-(2-methylpropanoyl)dihydrolipoyllysine. 2-Methylpropanoyl-CoA + Enzyme N6-(dihydrolipoyl)lysine <=> CoA + [Dihydrolipoyllysine-residue (2-methylpropanoyl)transferase] S-(2-methylpropanoyl)dihydrolipoyllysine (R02662, EC 2.3.1.168). Catalysed by 2-oxoisovalerate dehydrogenase E2 component (dihydrolipoyl transacylase): unnamed protein product (AO090003001008).
Links Enzyme N6-(dihydrolipoyl)lysine + (S)-2-Methylbutanoyl-CoA and [Dihydrolipoyllysine-residue (2-methylpropanoyl)transferase] S-(2-methylbutanoyl)dihydrolipoyllysine. (S)-2-Methylbutanoyl-CoA + Enzyme N6-(dihydrolipoyl)lysine <=> CoA + [Dihydrolipoyllysine-residue (2-methylpropanoyl)transferase] S-(2-methylbutanoyl)dihydrolipoyllysine (R03174, EC 2.3.1.168). Catalysed by 2-oxoisovalerate dehydrogenase E2 component (dihydrolipoyl transacylase): unnamed protein product.
Links Enzyme N6-(dihydrolipoyl)lysine + 3-Methylbutanoyl-CoA and [Dihydrolipoyllysine-residue (2-methylpropanoyl)transferase] S-(3-methylbutanoyl)dihydrolipoyllysine. 3-Methylbutanoyl-CoA + Enzyme N6-(dihydrolipoyl)lysine <=> CoA + [Dihydrolipoyllysine-residue (2-methylpropanoyl)transferase] S-(3-methylbutanoyl)dihydrolipoyllysine (R04097, EC 2.3.1.168). Catalysed by 2-oxoisovalerate dehydrogenase E2 component (dihydrolipoyl transacylase): unnamed protein product.
2-Oxoglutarate + Thiamin diphosphate => 3-Carboxy-1-hydroxypropyl-ThPP. 2-Oxoglutarate + Thiamin diphosphate <=> 3-Carboxy-1-hydroxypropyl-ThPP + CO2 (R00621, EC 1.2.4.2). Catalysed by 2-oxoglutarate dehydrogenase E1 component: unnamed protein product (AO090003001055).
3-Carboxy-1-hydroxypropyl-ThPP + Enzyme N6-(lipoyl)lysine <=> [Dihydrolipoyllysine-residue succinyltransferase] S-succinyldihydrolipoyllysine + Thiamin diphosphate (R03316, EC 1.2.4.2). Catalysed by 2-oxoglutarate dehydrogenase E1 component: unnamed protein product.
Links Thiamin diphosphate + 3-Methyl-2-oxobutanoic acid and 2-Methyl-1-hydroxypropyl-ThPP. 3-Methyl-2-oxobutanoic acid + Thiamin diphosphate <=> 2-Methyl-1-hydroxypropyl-ThPP + CO2 (R07599, EC 1.2.4.4). Catalysed by 2-oxoisovalerate dehydrogenase E1 component subunit alpha: unnamed protein product (AO090001000555); 2-oxoisovalerate dehydrogenase E1 component subunit beta: unnamed protein product (AO090023000349).
Links 2-Methyl-1-hydroxypropyl-ThPP + Enzyme N6-(lipoyl)lysine and Thiamin diphosphate + [Dihydrolipoyllysine-residue (2-methylpropanoyl)transferase] S-(2-methylpropanoyl)dihydrolipoyllysine. 2-Methyl-1-hydroxypropyl-ThPP + Enzyme N6-(lipoyl)lysine <=> [Dihydrolipoyllysine-residue (2-methylpropanoyl)transferase] S-(2-methylpropanoyl)dihydrolipoyllysine + Thiamin diphosphate (R07600, EC 1.2.4.4). Catalysed by 2-oxoisovalerate dehydrogenase E1 component subunit alpha: unnamed protein product; 2-oxoisovalerate dehydrogenase E1 component subunit beta: unnamed protein product.
Links Thiamin diphosphate + 4-Methyl-2-oxopentanoate and 3-Methyl-1-hydroxybutyl-ThPP. 4-Methyl-2-oxopentanoate + Thiamin diphosphate <=> 3-Methyl-1-hydroxybutyl-ThPP + CO2 (R07601, EC 1.2.4.4). Catalysed by 2-oxoisovalerate dehydrogenase E1 component subunit alpha: unnamed protein product; 2-oxoisovalerate dehydrogenase E1 component subunit beta: unnamed protein product.
Links 3-Methyl-1-hydroxybutyl-ThPP + Enzyme N6-(lipoyl)lysine and Thiamin diphosphate + [Dihydrolipoyllysine-residue (2-methylpropanoyl)transferase] S-(3-methylbutanoyl)dihydrolipoyllysine. 3-Methyl-1-hydroxybutyl-ThPP + Enzyme N6-(lipoyl)lysine <=> [Dihydrolipoyllysine-residue (2-methylpropanoyl)transferase] S-(3-methylbutanoyl)dihydrolipoyllysine + Thiamin diphosphate (R07602, EC 1.2.4.4). Catalysed by 2-oxoisovalerate dehydrogenase E1 component subunit alpha: unnamed protein product; 2-oxoisovalerate dehydrogenase E1 component subunit beta: unnamed protein product.
Links Thiamin diphosphate + (S)-3-Methyl-2-oxopentanoic acid and 2-Methyl-1-hydroxybutyl-ThPP. (S)-3-Methyl-2-oxopentanoic acid + Thiamin diphosphate <=> 2-Methyl-1-hydroxybutyl-ThPP + CO2 (R07603, EC 1.2.4.4). Catalysed by 2-oxoisovalerate dehydrogenase E1 component subunit alpha: unnamed protein product; 2-oxoisovalerate dehydrogenase E1 component subunit beta: unnamed protein product.
Links 2-Methyl-1-hydroxybutyl-ThPP + Enzyme N6-(lipoyl)lysine and Thiamin diphosphate + [Dihydrolipoyllysine-residue (2-methylpropanoyl)transferase] S-(2-methylbutanoyl)dihydrolipoyllysine. 2-Methyl-1-hydroxybutyl-ThPP + Enzyme N6-(lipoyl)lysine <=> [Dihydrolipoyllysine-residue (2-methylpropanoyl)transferase] S-(2-methylbutanoyl)dihydrolipoyllysine + Thiamin diphosphate (R07604, EC 1.2.4.4). Catalysed by 2-oxoisovalerate dehydrogenase E1 component subunit alpha: unnamed protein product; 2-oxoisovalerate dehydrogenase E1 component subunit beta: unnamed protein product.
[Dihydrolipoyllysine-residue succinyltransferase] S-glutaryldihydrolipoyllysine => Enzyme N6-(dihydrolipoyl)lysine + Glutaryl-CoA. Glutaryl-CoA + Enzyme N6-(dihydrolipoyl)lysine <=> CoA + [Dihydrolipoyllysine-residue succinyltransferase] S-glutaryldihydrolipoyllysine (R02571, EC 2.3.1.61). Catalysed by 2-oxoglutarate dehydrogenase E2 component (dihydrolipoamide succinyltransferase): unnamed protein product (AO090005001174), unnamed protein product (AO090020000008).
[Dihydrolipoyllysine-residue succinyltransferase] S-succinyldihydrolipoyllysine => Succinyl-CoA + Enzyme N6-(dihydrolipoyl)lysine. Succinyl-CoA + Enzyme N6-(dihydrolipoyl)lysine <=> CoA + [Dihydrolipoyllysine-residue succinyltransferase] S-succinyldihydrolipoyllysine (R02570, EC 2.3.1.61). Catalysed by 2-oxoglutarate dehydrogenase E2 component (dihydrolipoamide succinyltransferase): unnamed protein product.
(R)-Lipoate => Lipoyl-AMP. ATP + (R)-Lipoate <=> Diphosphate + Lipoyl-AMP (R07770, EC 6.3.1.20). Catalysed by lipoate---protein ligase: unnamed protein product (AO090003000080).
Octanoic acid => [Lipoyl-carrier protein E2]-N6-octanoyl-L-lysine. ATP + Octanoic acid + Lipoyl-carrier protein E2 <=> [Lipoyl-carrier protein E2]-N6-octanoyl-L-lysine + AMP + Diphosphate (R12429, EC 6.3.1.20). Catalysed by lipoate---protein ligase: unnamed protein product.
(R)-Lipoate => Lipoylprotein. ATP + (R)-Lipoate + Glycine cleavage system H <=> Lipoylprotein + AMP + Diphosphate (R12433, EC 6.3.1.20). Catalysed by lipoate---protein ligase: unnamed protein product.
Dihydrolipoate => Dihydrolipoyl-AMP. ATP + Dihydrolipoate <=> Dihydrolipoyl-AMP + Diphosphate (R12434). Catalysed by lipoate---protein ligase: unnamed protein product.
(R)-Lipoate => Enzyme N6-(lipoyl)lysine. ATP + (R)-Lipoate + Lipoyl-carrier protein E2 <=> Enzyme N6-(lipoyl)lysine + AMP + Diphosphate (R12449, EC 6.3.1.20). Catalysed by lipoate---protein ligase: unnamed protein product.

Compounds on the reference map, across all species:
CO2; Ammonia; Pyruvate; Acetyl-CoA; 2-Oxoglutarate; Glycine; Thiamin diphosphate; Succinyl-CoA; Tetrahydrofolate; 3-Methyl-2-oxobutanoic acid; 5,10-Methylenetetrahydrofolate; 4-Methyl-2-oxopentanoate; 2-Oxoadipate; Glutaryl-CoA; 2-Methylpropanoyl-CoA; (S)-3-Methyl-2-oxopentanoic acid; [Protein]-S8-aminomethyldihydrolipoyllysine; Octanoyl-CoA; Lipoylprotein; Dihydrolipoate; 3-Methylbutanoyl-CoA; Dihydrolipoylprotein; 2-(alpha-Hydroxyethyl)thiamine diphosphate; 3-Carboxy-1-hydroxypropyl-ThPP; Octanoyl-[acp]; [Dihydrolipoyllysine-residue succinyltransferase] S-glutaryldihydrolipoyllysine; Octanoic acid; Enzyme N6-(lipoyl)lysine; Enzyme N6-(dihydrolipoyl)lysine; 3-Methyl-1-hydroxybutyl-ThPP; [Dihydrolipoyllysine-residue (2-methylpropanoyl)transferase] S-(3-methylbutanoyl)dihydrolipoyllysine; 2-Methyl-1-hydroxypropyl-ThPP; [Dihydrolipoyllysine-residue (2-methylpropanoyl)transferase] S-(2-methylpropanoyl)dihydrolipoyllysine; 2-Methyl-1-hydroxybutyl-ThPP; [Dihydrolipoyllysine-residue (2-methylpropanoyl)transferase] S-(2-methylbutanoyl)dihydrolipoyllysine; (S)-2-Methylbutanoyl-CoA; Lipoyl-AMP; (R)-Lipoate; [Dihydrolipoyllysine-residue succinyltransferase] S-succinyldihydrolipoyllysine; [Dihydrolipoyllysine-residue acetyltransferase] S-acetyldihydrolipoyllysine; [Glycine cleavage system H]-N6-octanoyl-L-lysine; [Lipoyl-carrier protein E2]-N6-octanoyl-L-lysine; Dihydrolipoyl-AMP; 4-Carboxy-1-hydroxybutyryl-ThPP

Modules complete in this genome:
Glycine cleavage system (M00621)
Pyruvate oxidation, pyruvate => acetyl-CoA (M00307)
Lipoic acid biosynthesis, eukaryotes, octanoyl-ACP => dihydrolipoyl-H (M00882)

Related pathways:
Citrate cycle (TCA cycle); Fatty acid biosynthesis; Glycine, serine and threonine metabolism; Valine, leucine and isoleucine degradation; Lysine degradation; Pyruvate metabolism
